Pyruvate oxidation in Casimicrobium huifangae SJ-1

Genome GCF_009746125.1 (Betaproteobacteria); 5 of 10 orthologous groups present.

- AceF, Pyruvate/2-oxoglutarate dehydrogenase complex, dihydrolipoamide acyltransferase (E2) component (COG0508; EC 2.3.1.12): FKL89_RS03095 (WP_156861258.1, 547 aa), FKL89_RS03100 (WP_156861259.1, 605 aa), FKL89_RS07245 (WP_156862124.1, 410 aa)
  N(6)-[(R)-dihydrolipoyl]-L-lysyl-[protein] + acetyl-CoA = N(6)-[(R)-S(8)-acetyldihydrolipoyl]-L-lysyl-[protein] + CoA
- PorA, Pyruvate:ferredoxin oxidoreductase or related 2-oxoacid:ferredoxin oxidoreductase, alpha subunit (COG0674; EC 1.2.7.1): FKL89_RS04860 (WP_156861704.1, 611 aa)
  2 oxidized [2Fe-2S]-[ferredoxin] + pyruvate + CoA = 2 reduced [2Fe-2S]-[ferredoxin] + acetyl-CoA + CO2 + H(+)
- PorB, Pyruvate:ferredoxin oxidoreductase or related 2-oxoacid:ferredoxin oxidoreductase, beta subunit (COG1013; EC 1.2.7.1): FKL89_RS04865 (WP_156861705.1, 351 aa)
  2 oxidized [2Fe-2S]-[ferredoxin] + pyruvate + CoA = 2 reduced [2Fe-2S]-[ferredoxin] + acetyl-CoA + CO2 + H(+)
- PorG, Pyruvate:ferredoxin oxidoreductase or related 2-oxoacid:ferredoxin oxidoreductase, gamma subunit (COG1014; EC 1.2.7.1): FKL89_RS04860 (WP_156861704.1, 611 aa), FKL89_RS14130 (WP_156863414.1, 1187 aa)
  2 oxidized [2Fe-2S]-[ferredoxin] + pyruvate + CoA = 2 reduced [2Fe-2S]-[ferredoxin] + acetyl-CoA + CO2 + H(+)
- AceE, Pyruvate dehydrogenase complex, dehydrogenase (E1) component (COG2609; EC 1.2.4.1): FKL89_RS01605 (WP_238363455.1, 908 aa), FKL89_RS03090 (WP_238363471.1, 893 aa)
  N(6)-[(R)-lipoyl]-L-lysyl-[protein] + pyruvate + H(+) = N(6)-[(R)-S(8)-acetyldihydrolipoyl]-L-lysyl-[protein] + CO2
Not found in this genome: AcoB (COG0022), AcoA (COG1071), PorD (COG1144), PflD (COG1882), PDC1 (COG3961)
